L-proline degradation into L-glutamate in Aurantiacibacter spongiae

Class: Amino-acid degradation. Proteins placed by automatic annotation (unreviewed entries).

Sub-pathway: L-glutamate from L-proline
Step 2 of 2: L-glutamate gamma-semialdehyde dehydrogenase (EC 1.2.1.88); proline dehydrogenase (EC 1.5.5.2). Genes: putA (EG799_05910, A0A3N5CS61)
  L-glutamate 5-semialdehyde + NAD(+) + H2O = L-glutamate + NADH + 2 H(+) [RHEA:30235]
  L-proline + a quinone = (S)-1-pyrroline-5-carboxylate + a quinol + H(+) [RHEA:23784]
